Phosphonate and phosphinate metabolism in Butyrivibrio sp. CAG:318 (metagenomic species pangenome msp_0294)
Subsystem of Gut microbiome atlas model msp_0294, a genome-scale metabolic model of Butyrivibrio sp. CAG:318 (metagenomic species pangenome msp_0294). It holds 4 reactions.
The model file names no subsystems; reactions are grouped by the subsystem or pathway that their identifiers have in BiGG, VMH, KEGG or MetaCyc, so a group may be only a fragment of its pathway.

1. Phosphoenolpyruvate 2,3-phosphonomutase, EC 5.4.2.9
   Phosphoenolpyruvate → H+ + 3-Phosphonopyruvate  (cytosol)

2. 3-phosphonopyruvate carboxy-lyase, EC 4.1.1.82
   H+ + 3-Phosphonopyruvate → CO2 + Phosphonoacetaldehyde  (cytosol)

3. (2-Aminoethyl)phosphonate:pyruvate aminotransferase, EC 2.6.1.37
   Pyruvate + Ciliatine ⇌ L-Alanine + Phosphonoacetaldehyde  (cytosol)

4. acetyl-CoA:demethylphosphinothricin N-acetyltransferase, EC 2.3.1.-, 2.3.1.183
   Acetyl-CoA + Demethylphosphinothricin ⇌ CoA + N-Adpt  (cytosol)